Organism: Daucus carota
Source: MapMan bin assignment (PLAZA 5.0)

Genes assigned to this bin (1):
- DCAR_013530

MapMan bin: Carbohydrate metabolism > starch metabolism > degradation > maltose metabolism > cytosolic glucanotransferase (DPE2)
Identifier: 3.2.3.5.1
Parent bin: Carbohydrate metabolism > starch metabolism > degradation > maltose metabolism
